Organism: Brochothrix campestris FSL F6-1037. Proteins placed by automatic annotation (unreviewed entries).

Sub-pathway: L-histidine from 5-phospho-alpha-D-ribose 1-diphosphate
Step 1 of 9: ATP phosphoribosyltransferase (EC 2.4.2.17). Genes: hisG (BCAMP_10415, W7CMX6)
  1-(5-phospho-beta-D-ribosyl)-ATP + diphosphate = 5-phospho-alpha-D-ribose 1-diphosphate + ATP [RHEA:18473]
Step 2 of 9: phosphoribosyl-ATP diphosphatase (EC 3.6.1.31). Genes: hisE (BCAMP_10450, W7CVQ9)
  1-(5-phospho-beta-D-ribosyl)-ATP + H2O = 1-(5-phospho-beta-D-ribosyl)-5'-AMP + diphosphate + H(+) [RHEA:22828]
Step 3 of 9: phosphoribosyl-AMP cyclohydrolase (EC 3.5.4.19); phosphoribosyl-ATP diphosphatase (EC 3.6.1.31). Genes: hisI (BCAMP_10445, W7CJ57)
  1-(5-phospho-beta-D-ribosyl)-5'-AMP + H2O = 1-(5-phospho-beta-D-ribosyl)-5-[(5-phospho-beta-D-ribosylamino)methylideneamino]imidazole-4-carboxamide [RHEA:20049]
  1-(5-phospho-beta-D-ribosyl)-ATP + H2O = 1-(5-phospho-beta-D-ribosyl)-5'-AMP + diphosphate + H(+) [RHEA:22828]
Step 4 of 9: 1-(5-phosphoribosyl)-5-[(5-phosphoribosylamino)methylideneamino]imidazole-4-carboxamide isomerase (EC 5.3.1.16). Genes: hisA (BCAMP_10435, W7CJJ9)
  1-(5-phospho-beta-D-ribosyl)-5-[(5-phospho-beta-D-ribosylamino)methylideneamino]imidazole-4-carboxamide = 5-[(5-phospho-1-deoxy-D-ribulos-1-ylimino)methylamino]-1-(5-phospho-beta-D-ribosyl)imidazole-4-carboxamide [RHEA:15469]
Step 5 of 9: imidazole glycerol-phosphate synthase (EC 4.3.2.10). Genes: hisF (BCAMP_10440, W7CMY1)
  5-[(5-phospho-1-deoxy-D-ribulos-1-ylimino)methylamino]-1-(5-phospho-beta-D-ribosyl)imidazole-4-carboxamide + L-glutamine = D-erythro-1-(imidazol-4-yl)glycerol 3-phosphate + 5-amino-1-(5-phospho-beta-D-ribosyl)imidazole-4-carboxamide + L-glutamate + H(+) [RHEA:24793]
Step 5 of 9: imidazole glycerol-phosphate synthase (EC 4.3.2.10); glutaminase (EC 3.5.1.2). Genes: hisH (BCAMP_10430, W7CCD5)
  5-[(5-phospho-1-deoxy-D-ribulos-1-ylimino)methylamino]-1-(5-phospho-beta-D-ribosyl)imidazole-4-carboxamide + L-glutamine = D-erythro-1-(imidazol-4-yl)glycerol 3-phosphate + 5-amino-1-(5-phospho-beta-D-ribosyl)imidazole-4-carboxamide + L-glutamate + H(+) [RHEA:24793]
  L-glutamine + H2O = L-glutamate + NH4(+) [RHEA:15889]
Step 6 of 9: imidazoleglycerol-phosphate dehydratase (EC 4.2.1.19). Genes: hisB (BCAMP_10425, W7CVQ4)
  D-erythro-1-(imidazol-4-yl)glycerol 3-phosphate = 3-(imidazol-4-yl)-2-oxopropyl phosphate + H2O [RHEA:11040]
Step 7 of 9: histidinol-phosphate transaminase (EC 2.6.1.9). Genes: hisC (BCAMP_10455, W7CCE0)
  L-histidinol phosphate + 2-oxoglutarate = 3-(imidazol-4-yl)-2-oxopropyl phosphate + L-glutamate [RHEA:23744]
Step 8 of 9: histidinol-phosphatase (EC 3.1.3.15). Genes: BCAMP_10830 (W7CKF6)
  L-histidinol phosphate + H2O = L-histidinol + phosphate [RHEA:14465]
Step 9 of 9: histidinol dehydrogenase (EC 1.1.1.23). Genes: hisD (BCAMP_10420, W7CJ50)
  L-histidinol + 2 NAD(+) + H2O = L-histidine + 2 NADH + 3 H(+) [RHEA:20641]

Not placed at a step:
Other members. Genes: hisZ (BCAMP_10410, W7CJJ4)

Pathway: L-histidine biosynthesis (amino-acid biosynthesis) in Brochothrix campestris FSL F6-1037.
